L-tryptophan biosynthesis in Chytriomyces confervae

Class: Amino-acid biosynthesis. Proteins placed by automatic annotation (unreviewed entries).

Sub-pathway: L-tryptophan from chorismate
Step 4 of 5: indole-3-glycerol-phosphate synthase (EC 4.1.1.48); phosphoribosylanthranilate isomerase (EC 5.3.1.24); anthranilate synthase (EC 4.1.3.27). Genes: CcCBS67573_g04011 (A0A507FEZ2)
  1-(2-carboxyphenylamino)-1-deoxy-D-ribulose 5-phosphate + H(+) = (1S,2R)-1-C-(indol-3-yl)glycerol 3-phosphate + CO2 + H2O [RHEA:23476]
  N-(5-phospho-beta-D-ribosyl)anthranilate = 1-(2-carboxyphenylamino)-1-deoxy-D-ribulose 5-phosphate [RHEA:21540]
  chorismate + L-glutamine = anthranilate + pyruvate + L-glutamate + H(+) [RHEA:21732]
Step 5 of 5: tryptophan synthase (EC 4.2.1.20). Genes: TRP5 (CcCBS67573_g06743, A0A507F2N6), TRP5 (CcCBS67573_g03868, A0A507FF32)
  (1S,2R)-1-C-(indol-3-yl)glycerol 3-phosphate + L-serine = D-glyceraldehyde 3-phosphate + L-tryptophan + H2O [RHEA:10532]

Not placed at a step:
Other members. Genes: CCO151 (CcCBS67573_g00151, A0A507FTL1)
